# RNA polymerase - Staphylothermus hellenicus
KEGG pathway shc03020
Organism: Staphylothermus hellenicus (Prokaryotes > Archaea > Thermoproteota > Staphylothermus)
The steps and any description are KEGG's general ones. This genome's genes are matched to them by orthology.
Class: Genetic Information Processing > Transcription

Genes:
Shell_1665: DNA-directed RNA polymerase subunit
Shell_1664: DNA-directed RNA polymerase subunit A' [K03041; EC 2.7.7.6]
Shell_1663: DNA-directed RNA polymerase, subunit A'' [K03042; EC 2.7.7.6]
Shell_1652: RNA polymerase insert [K03047; EC 2.7.7.6]
[EC:2.7.7.6]
Shell_0156: RNA polymerase dimerization [K03056; EC 2.7.7.6]
Shell_1634: DNA-directed RNA polymerase [K03049; EC 2.7.7.6]
Shell_0021: RNA polymerase Rpb4 [K03051; EC 2.7.7.6]
Shell_1556: hypothetical protein [K03052; EC 2.7.7.6]
Shell_1666: RNA polymerase Rpb5 [K03053; EC 2.7.7.6]
Shell_1183: RNA polymerase Rpb6 [K03055; EC 2.7.7.6]
Shell_1648: RNA polymerase, N/8 Kd subunit [K03058; EC 2.7.7.6]
Shell_1331: RNA polymerase Rbp10 [K03059; EC 2.7.7.6]
Shell_1457: conserved hypothetical protein [K00960; EC 2.7.7.6]
